Chromatin organisation > histone chaperone activities > CAF1 histone chaperone complex
Spirodela polyrhiza, MapMan bin assignment (PLAZA 5.0)

Identifier: 12.2.1
Parent bin: Chromatin organisation > histone chaperone activities
Child terms with annotated genes: Chromatin organisation > histone chaperone activities > CAF1 histone chaperone complex > component CAF1a/FAS1 (1); Chromatin organisation > histone chaperone activities > CAF1 histone chaperone complex > component CAF1b/FAS2 (1); Chromatin organisation > histone chaperone activities > CAF1 histone chaperone complex > component CAF1c/MSI (3)

Chromatin organisation > histone chaperone activities > CAF1 histone chaperone complex > component CAF1a/FAS1 (1):
Spipo9G0047600

Chromatin organisation > histone chaperone activities > CAF1 histone chaperone complex > component CAF1b/FAS2 (1):
- Spipo13G0013300

Chromatin organisation > histone chaperone activities > CAF1 histone chaperone complex > component CAF1c/MSI (3):
Spipo13G0043100, Spipo1G0068400, Spipo21G0026300
